Organism: Mus musculus (translated from human by orthology)
Evidence: text mining, prediction, high-throughput screens or automatic expansion of pathway diagrams; not curated as such by hand

Text-mined or predicted regulation:
Ccnb1 (G2/mitotic-specific cyclin-B1) acts on [this gene product] [RLIMS-P; PMID 20890132]
Transcription factors without a cited paper, each regulates transcription of [this gene product]: Cebpa, Ctcf, E2f1, Egr1, Ets1, Fos, Foxa1, Gata3, Hnf4a, Mitf, Stat1, Tfap2c [PAZAR, DoRothEA confidence D]; Esr1 [ARACNe-GTEx, PAZAR, DoRothEA confidence D]; Hsf1, Nr2f6, Snai2, Sox13 [ReMap, DoRothEA confidence D]

Target: Ninl
Identifier: Q6ZQ12
Protein name: Ninein-like protein